# RNA biosynthesis > transcriptional regulation > B3  transcription factor superfamily > transcription factor (LAV-ABI3)

Organism: Zostera marina
Source: MapMan bin assignment (PLAZA 5.0)

Genes assigned to this bin (6):
- Zosma06g28420
- Zosma02g01470
- Zosma05g08350
- Zosma03g23000
- Zosma05g09370
- Zosma05g21050

Identifier: 15.5.5.5
Parent bin: RNA biosynthesis > transcriptional regulation > B3  transcription factor superfamily
